Glycine biosynthesis in Candidatus Thermokryptus mobilis

Class: Amino-acid biosynthesis. Proteins placed by automatic annotation (unreviewed entries).

Sub-pathway: glycine from L-serine
Step 1 of 1: glycine hydroxymethyltransferase (EC 2.1.2.1). Genes: glyA (JGI1_02299, A0A0S4NEA6)
  (6R)-5,10-methylene-5,6,7,8-tetrahydrofolate + glycine + H2O = (6S)-5,6,7,8-tetrahydrofolate + L-serine [RHEA:15481]
